Protein biosynthesis > mRNA quality control
Quercus lobata, MapMan bin assignment (PLAZA 5.0)

Identifier: 17.3
Parent bin: Protein biosynthesis
Child terms with annotated genes: Protein biosynthesis > mRNA quality control > Exon Junction complex (EJC) (13); Protein biosynthesis > mRNA quality control > NMD Nonsense-Mediated Decay (16); Protein biosynthesis > mRNA quality control > NGD No-Go Decay (11)

Protein biosynthesis > mRNA quality control > Exon Junction complex (EJC) (13):
QL07p006029, Y14, QL02p085909, LOC115986006, LOC115989545, QL04p073782, QL03p016928, LOC115968656, LOC115953930, QL04p029953, LOC115994357, QL02p098623, EIF4A-III

Protein biosynthesis > mRNA quality control > NMD Nonsense-Mediated Decay (16):
- QL08p057163
- LOC115980412 (uncharacterized LOC115980412)
- LOC115959862 (eukaryotic peptide chain release factor subunit 1-3-like)
- LOC115968000 (uncharacterized LOC115968000)
- SMG7 (Telomerase activating protein Est1)
- LBA1 (RNA helicase)
- LOC115961006 (protein SMG9-like)
- QL05p015587
- LOC115958890 (eukaryotic peptide chain release factor subunit 1-3-like)
- LOC115977574 (regulator of nonsense transcripts UPF3-like)
- QL09p024429
- QL05p015727
- UPF3 (Smg-4/UPF3 family protein)
- LOC115958889 (eukaryotic peptide chain release factor subunit 1-3-like)
- QL10p027384
- LOC115952588 (protein SMG7-like)

Protein biosynthesis > mRNA quality control > NGD No-Go Decay (11):
EMB1441, LOC115957287, LOC115957503, LOC115984915, QL04p095953, QL05p031548, QL05p031553, QL05p031884, QL07p043239, QL12p024915, QL93p1902_0613
